Organism: Ostreococcus lucimarinus
Source: OlucimarinusCyc enzyme list, placed on PMN pathways by enzyme name (computationally predicted pathway/genome database)

Reaction steps:
1. a CDP-diacylglycerol + sn-glycerol 3-phosphate => CMP + a phosphatidylglycerophosphate + H+ (EC 2.7.8.5)
   enzyme: phosphatidylglycerophosphate synthase, encoded by E_GWEUK.12.267.1
2. a phosphatidylglycerophosphate + H2O => a phosphatidylglycerol + phosphate (EC 3.1.3.27)
   enzyme: phosphatidylglycerophosphatase, encoded by GWEUK.14.252.1
3. a CDP-diacylglycerol + a phosphatidylglycerol => a cardiolipin + CMP + H+ (EC 2.7.8.41)
   enzyme: cardiolipin synthase, encoded by EUGENE.0100010685, GWEUK.20.215.1

Genes (4): E_GWEUK.12.267.1, GWEUK.14.252.1, EUGENE.0100010685, GWEUK.20.215.1

This is the pathway cardiolipin biosynthesis II

Identifier: PWY-5269
Pathway class: Cardiolipin Biosynthesis
Linked pathways: a CDP-diacylglycerol -> CDP-diacylglycerol biosynthesis I
Evidence in the reference record: computational

Summary (from the reference record of this pathway):
a cardiolipin is an anionic membrane phospholipid. Along with phosphatidylglycerol, the anionic lipids are important for the biogenesis and function of membranes. Cardiolipin is present in the plasma membrane of bacteria and in the mitochondrial membrane in eukaryotes. A main difference exists between bacterial and eukaryotic cardiolipin biosynthesis; In bacteria cardiolipin is formed by the condensation of two molecules of a phosphatidylglycerol, while in eukaryotes it is formed from one molecule of a CDP-diacylglycerol and one molecule of a phosphatidylglycerol. In all eukaryotes, cardiolipin biosynthesis occurs in the inner mitochondrial membrane [PMID 15811335]. In mung bean mitochondria, the phosphatidylglycerolphosphate phosphatase activity is much higher than the phosphatidylglycerolphosphate synthase activity, resulting in a quick turn over of phosphatidylglycerolphosphate to phosphatidylglycerol [PMID 12232283]. In fact, phosphatidylglycerolphosphate is not detected in mitochondrial membranes of mung beans. It is noteworthy that, in addition to being synthesized in mitochondria, phosphatidylglycerol may also be imported from the endoplasmic reticulum to serve as the cardiolipin precursor [PMID 12609031]. The reaction catalyzed by phosphatidylglycerolphosphate synthase is the rate-limiting step of cardiolipin biosynthesis.
